A KEGG organism pathway
Organism: Candidatus Nitrospira neomarina (Prokaryotes > Bacteria > Nitrospirota > Nitrospira)
The steps and any description are KEGG's general ones. This genome's genes are matched to them by orthology.
Only part of this genome's gene assignments is listed here.

Reaction sequence 1 (genes listed for only part of it):
(1) UDP-N-acetyl-alpha-D-glucosamine => UDP-3-O-(3-hydroxytetradecanoyl)-N-acetylglucosamine. (3R)-3-Hydroxytetradecanoyl-[acyl-carrier protein] + UDP-N-acetyl-alpha-D-glucosamine <=> Acyl-carrier protein + UDP-3-O-(3-hydroxytetradecanoyl)-N-acetylglucosamine (R04567, EC 2.3.1.129). Catalysed by UDP-N-acetylglucosamine acyltransferase: lpxA (PQG83_03650).
(2) UDP-3-O-(3-hydroxytetradecanoyl)-N-acetylglucosamine => UDP-3-O-(3-hydroxytetradecanoyl)-D-glucosamine. UDP-3-O-(3-hydroxytetradecanoyl)-N-acetylglucosamine + H2O <=> UDP-3-O-(3-hydroxytetradecanoyl)-D-glucosamine + Acetate (R04587, EC 3.5.1.108). Catalysed by UDP-3-O-[3-hydroxymyristoyl] N-acetylglucosamine deacetylase: lpxC (PQG83_08715).
(3) UDP-3-O-(3-hydroxytetradecanoyl)-D-glucosamine => UDP-2,3-bis(3-hydroxytetradecanoyl)glucosamine. UDP-3-O-(3-hydroxytetradecanoyl)-D-glucosamine + (3R)-3-Hydroxytetradecanoyl-[acyl-carrier protein] <=> UDP-2,3-bis(3-hydroxytetradecanoyl)glucosamine + Acyl-carrier protein (R04550, EC 2.3.1.191). Catalysed by UDP-3-O-[3-hydroxymyristoyl] glucosamine N-acyltransferase: lpxD (PQG83_08110).
(4) UDP-2,3-bis(3-hydroxytetradecanoyl)glucosamine => Lipid X. UDP-2,3-bis(3-hydroxytetradecanoyl)glucosamine + H2O <=> UMP + Lipid X (R04549, EC 3.6.1.54). Catalysed by UDP-2,3-diacylglucosamine hydrolase: lpxI (PQG83_03655).
(5) UDP-2,3-bis(3-hydroxytetradecanoyl)glucosamine + Lipid X => Lipid A disaccharide. UDP-2,3-bis(3-hydroxytetradecanoyl)glucosamine + Lipid X <=> UDP + Lipid A disaccharide (R04606, EC 2.4.1.182). Catalysed by lipid-A-disaccharide synthase: lpxB (PQG83_03665).
(6) Lipid A disaccharide => 2,3,2'3'-Tetrakis(3-hydroxytetradecanoyl)-D-glucosaminyl-1,6-beta-D-glucosamine 1,4'-bisphosphate. ATP + Lipid A disaccharide <=> ADP + 2,3,2'3'-Tetrakis(3-hydroxytetradecanoyl)-D-glucosaminyl-1,6-beta-D-glucosamine 1,4'-bisphosphate (R04657, EC 2.7.1.130). Catalysed by tetraacyldisaccharide 4'-kinase: lpxK (PQG83_03685).
(7) 2,3,2'3'-Tetrakis(3-hydroxytetradecanoyl)-D-glucosaminyl-1,6-beta-D-glucosamine 1,4'-bisphosphate => 3-Deoxy-D-manno-octulosonyl-lipid IV(A). 2,3,2'3'-Tetrakis(3-hydroxytetradecanoyl)-D-glucosaminyl-1,6-beta-D-glucosamine 1,4'-bisphosphate + CMP-3-deoxy-D-manno-octulosonate <=> 3-Deoxy-D-manno-octulosonyl-lipid IV(A) + CMP (R04658, EC 2.4.99.12). Catalysed by 3-deoxy-D-manno-octulosonic-acid transferase: PQG83_03680.
(8) 3-Deoxy-D-manno-octulosonyl-lipid IV(A) => KDO2-lipid IVA. 3-Deoxy-D-manno-octulosonyl-lipid IV(A) + CMP-3-deoxy-D-manno-octulosonate <=> KDO2-lipid IVA + CMP (R05074, EC 2.4.99.13). Catalysed by 3-deoxy-D-manno-octulosonic-acid transferase: PQG83_03680.
(9) KDO2-lipid IVA => Lauroyl-KDO2-lipid IV(A). Reaction R05146.
(10) Lauroyl-KDO2-lipid IV(A) => KDO2-lipid A. Reaction R05075.

Further reactions:
- 3-Deoxy-D-manno-octulosonyl-lipid IV(A) + CMP-3-deoxy-D-manno-octulosonate <=> Di[3-deoxy-D-manno-octulosonyl]-lipid IV(A) + CMP (R06285, EC 2.4.99.13). Catalysed by 3-deoxy-D-manno-octulosonic-acid transferase: PQG83_03680.

Other genes on the map:
- PQG83_03700: glycosyltransferase family 9 protein [K02841; EC 2.4.99.23]
- PQG83_11250: glycosyltransferase family 9 protein [K02841; EC 2.4.99.23]
- waaF (PQG83_03690): lipopolysaccharide heptosyltransferase II [K02843; EC 2.4.99.24]
- rfaQ (PQG83_03740): putative lipopolysaccharide heptosyltransferase III [K02849; EC 2.4.99.25]

The pathway described above: Lipopolysaccharide biosynthesis - Candidatus Nitrospira neomarina
KEGG pathway nneo00540
Class: Metabolism > Glycan biosynthesis and metabolism

Lipopolysaccharide (LPS) is the major component of the outer membrane of Gram-negative bacteria consisting of three domains: a hydrophobic anchor called lipid A, a non-repeating core oligosaccharide (OS) and a repetitive glycan polymer called O-antigen or O-polysaccharide (O-PS). The enzymes for the biosynthesis of lipid A are well conserved among Gram-negative bacterial species. The core OS connecting lipid A with O-antigen is divided into inner and outer parts. Five core types, K-12 and R1-R4, are identified in Escherichia coli, with the common inner part composed of Kdo (ketodeoxyoctulosonic acid) and Hep (heptose) residues and the outer part made of various sugar residues. O-antigen is the most variable part used for serotyping of pathogenic Escherichia coli, where about 170 types are known. All three domains are involved in toxicity, pathogenicity, antimicrobial resistance and other activities.
